Organism: Sphingobium scionense. Proteins placed by automatic annotation (unreviewed entries).

Sub-pathway: alpha-ribazole from 5,6-dimethylbenzimidazole
Step 1 of 2: nicotinate-nucleotide--dimethylbenzimidazole phosphoribosyltransferase (EC 2.4.2.21). Genes: cobT (GGQ90_002826, A0A7W6LR88)
  5,6-dimethylbenzimidazole + nicotinate beta-D-ribonucleotide = alpha-ribazole 5'-phosphate + nicotinate + H(+) [RHEA:11196]

Pathway: alpha-ribazole biosynthesis (nucleoside biosynthesis) in Sphingobium scionense.
